Glutathione biosynthesis in Herpetotheres cachinnans

Class: Sulfur metabolism. Proteins placed by automatic annotation (unreviewed entries).

Sub-pathway: glutathione from L-cysteine and L-glutamate
Step 1 of 2: glutamate--cysteine ligase (EC 6.3.2.2). Genes: Gclc (HERCAC_R04793, A0A7L0G4Q7)
  L-cysteine + L-glutamate + ATP = gamma-L-glutamyl-L-cysteine + ADP + phosphate + H(+) [RHEA:13285]
Step 2 of 2: glutathione synthase (EC 6.3.2.3). Genes: Gss (HERCAC_R12344, A0A7L0GC60)
  gamma-L-glutamyl-L-cysteine + glycine + ATP = glutathione + ADP + phosphate + H(+) [RHEA:13557]
  gamma-L-glutamyl-(2S)-2-aminobutanoate + glycine + ATP = ophthalmate + ADP + phosphate + H(+) [RHEA:72075]

Not placed at a step:
Other members. Genes: Gclm (HERCAC_R01879, A0A7L0GC53)
